G1/S transition

Organism: Arabidopsis lyrata
Source: Plant Reactome R-ALY-9640887

Inferred computationally, by protein orthology, from the curated rice pathway; names of forms and residue numbers follow that pathway's proteins.

Part of: Mitosis
Child pathways:
- Assembly of pre-replication complex (followed by: Activation of pre-replication complex)
- Activation of pre-replication complex

Steps in order:

Reaction 1: Activation of E2F:DP complex
DP:E2F:RBR -> DP:E2F + phospho-fgenesh2_kg.3__1291__AT3G12280.1 (LOC9318839)
Location: nucleoplasm
Catalysed by: Phospho-CDKA:CycD, cyclin-dependent protein serine/threonine kinase activity (EC 2.7.11.22)
Where:
  DP:E2F:RBR = complex of DP, Homologues of E2F1, LOC9318839
  DP = any of fgenesh2_kg.6__159__AT5G02470.2, LOC9307102
  Homologues of E2F1 = any of E2F3, LOC9308064
  DP:E2F = complex of DP, Homologues of E2F1
  phospho-fgenesh2_kg.3__1291__AT3G12280.1 (LOC9318839): with phosphorylated residue
  Phospho-CDKA:CycD = complex of CycD, phospho-fgenesh2_kg.5__1221__AT3G48750.1 (LOC9313699)
  CycD = any of scaffold_201895.1, Homologues of CycD3-2, Homologues of CycD4-1
  Homologues of CycD3-2 = any of LOC9301090, LOC9313795, LOC9303205
  Homologues of CycD4-1 = any of LOC9314687, fgenesh2_kg.6__1006__AT5G10440.1, LOC9301031
  phospho-fgenesh2_kg.5__1221__AT3G48750.1 (LOC9313699): with phosphorylated residue

Members (sub-pathways included) (48): Al_scaffold_0004_1391, Al_scaffold_0008_1028, Al_scaffold_0008_1174, Al_scaffold_0706_1, E2F3, LOC9299489, LOC9300791, LOC9301031, LOC9301090, LOC9301414, LOC9303205, LOC9305477, LOC9306107, LOC9307102, LOC9307372, LOC9308057, LOC9308064, LOC9309857, LOC9310855, LOC9311010, LOC9313699, LOC9313795, LOC9314687, LOC9314828, LOC9316415, LOC9317582, LOC9318328, LOC9318839, LOC9319640, LOC9320238, LOC9321900, LOC9323199, LOC9326690, LOC9328453, LOC9330060, fgenesh1_pg.C_scaffold_74000002, fgenesh1_pm.C_scaffold_2000779, fgenesh1_pm.C_scaffold_5000005, fgenesh1_pm.C_scaffold_6002255, fgenesh1_pm.C_scaffold_8002205, fgenesh2_kg.5__1624__AT3G52630.2, fgenesh2_kg.6__1006__AT5G10440.1, fgenesh2_kg.6__159__AT5G02470.2, fgenesh2_kg.7__2868__AT4G14700.1, scaffold_201895.1, scaffold_202694.1, scaffold_401698.1, scaffold_600810.1